One subsystem of Gut microbiome atlas model msp_0352, a genome-scale metabolic model of Oscillibacter sp. CAG:241 & CIM:MAG 164 1 (metagenomic species pangenome msp_0352): 3 reactions.
The model file names no subsystems; reactions are grouped by the subsystem or pathway that their identifiers have in BiGG, VMH, KEGG or MetaCyc, so a group may be only a fragment of its pathway.

reaction | equation | compartment | EC | gene rule | PMID
NADH:nitrate oxidoreductase | NADH + H+ + Nitrate → H2O + NAD + Nitrite | cytosol | 1.7.1.1, 1.7.1.2 | - | -
NADPH:nitrate oxidoreductase | NADPH + H+ + Nitrate → H2O + NADP + Nitrite | cytosol | 1.7.1.2, 1.7.1.3 | - | -
ATP:carbamate phosphotransferase | ADP + Carbamoylphosphate → ATP + H+ + Carbamate | cytosol | 2.7.2.2 | - | -

Subsystem: Nitrogen metabolism